Fatty acid beta-oxidation in Pacificimonas flava

Class: Lipid metabolism. Proteins placed by automatic annotation (unreviewed entries).

Member: 3-hydroxyacyl-CoA dehydrogenase (EC 1.1.1.35). Genes: C725_1791 (M2TLZ0), C725_2054 (M2U3P9), B5C34_01020 (A0A219B2W9), B5C34_14210 (A0A219B815)
  a (3S)-3-hydroxyacyl-CoA + NAD(+) = a 3-oxoacyl-CoA + NADH + H(+) [RHEA:22432]
Other members. Genes: C725_0695 (M2U6V2), B5C34_02775 (A0A219B2Y5), B5C34_01685 (A0A219B394)
